Transferases: transferring alkyl or aryl groups, other than methyl groups (EC 2.5) in the metabolic network rhea_CENSY of Cenarchaeum symbiosum (strain A)

- phosphoglycerol geranylgeranyltransferase: diphosphate + sn-3-O-(geranylgeranyl)glycerol 1-phosphate <=> sn-glycerol 1-phosphate + (2E,6E,10E)-geranylgeranyl diphosphate [generic compartment 1]. Genes: CENSYa_1828. EC 2.5.1.41
- heme o synthase: diphosphate + Fe(II)-heme o <=> (2E,6E)-farnesyl diphosphate + heme b + H2O [generic compartment 1]. Genes: CENSYa_0521 or CENSYa_1991. EC 2.5.1.141
